CDP-diacylglycerol biosynthesis in Mongoliibacter ruber

Class: Phospholipid metabolism. Proteins placed by automatic annotation (unreviewed entries).

Sub-pathway: CDP-diacylglycerol from sn-glycerol 3-phosphate
Step 3 of 3: phosphatidate cytidylyltransferase (EC 2.7.7.41). Genes: CLW00_11041 (A0A2T0WGR9)
  a 1,2-diacyl-sn-glycero-3-phosphate + CTP + H(+) = a CDP-1,2-diacyl-sn-glycerol + diphosphate [RHEA:16229]
